AGORA2 Bacillus licheniformis HRBL 15TDI7: Peptide metabolism
Organism: Bacillus licheniformis HRBL 15TDI7
18 reactions and 4 genes.

1. Hydrolysis of L-alanyl-L-aspartate, EC 3.4.11.23
   L-alanyl-L-aspartate + H2O ⇌ L-alanine + L-aspartate  (cytosol)
   Genes: (Bacillus_licheniformis_HRBL_15TDI7__.RAST.CDS.790 or Bacillus_licheniformis_HRBL_15TDI7__.RAST.CDS.149) or Bacillus_licheniformis_HRBL_15TDI7__.RAST.CDS.3649 or Bacillus_licheniformis_HRBL_15TDI7__.RAST.CDS.2841

2. Hydrolysis of L-alanyl-L-glutamine, EC 3.4.11.23
   L-alanyl-L-glutamine + H2O ⇌ L-alanine + L-glutamine  (cytosol)
   Genes: (Bacillus_licheniformis_HRBL_15TDI7__.RAST.CDS.790 or Bacillus_licheniformis_HRBL_15TDI7__.RAST.CDS.149) or Bacillus_licheniformis_HRBL_15TDI7__.RAST.CDS.3649 or Bacillus_licheniformis_HRBL_15TDI7__.RAST.CDS.2841

3. Hydrolysis of L-alanyl-L-glutamate, EC 3.4.11.23
   L-alanyl-L-glutamate + H2O ⇌ L-alanine + L-glutamate  (cytosol)
   Genes: (Bacillus_licheniformis_HRBL_15TDI7__.RAST.CDS.149 or Bacillus_licheniformis_HRBL_15TDI7__.RAST.CDS.790) or Bacillus_licheniformis_HRBL_15TDI7__.RAST.CDS.3649 or Bacillus_licheniformis_HRBL_15TDI7__.RAST.CDS.2841

4. Hydrolysis of L-alanylglycine, EC 3.4.11.23
   L-alanylglycine + H2O ⇌ L-alanine + Glycine  (cytosol)
   Genes: (Bacillus_licheniformis_HRBL_15TDI7__.RAST.CDS.149 or Bacillus_licheniformis_HRBL_15TDI7__.RAST.CDS.790) or Bacillus_licheniformis_HRBL_15TDI7__.RAST.CDS.3649 or Bacillus_licheniformis_HRBL_15TDI7__.RAST.CDS.2841

5. Hydrolysis of L-alanyl-L-histidine, EC 3.4.11.23
   L-alanyl-L-histidine + H2O ⇌ L-alanine + L-histidine  (cytosol)
   Genes: (Bacillus_licheniformis_HRBL_15TDI7__.RAST.CDS.149 or Bacillus_licheniformis_HRBL_15TDI7__.RAST.CDS.790) or Bacillus_licheniformis_HRBL_15TDI7__.RAST.CDS.3649 or Bacillus_licheniformis_HRBL_15TDI7__.RAST.CDS.2841

6. Hydrolysis of L-alanyl-L-leucine, EC 3.4.11.23
   L-alanyl-L-leucine + H2O ⇌ L-alanine + L-leucine  (cytosol)
   Genes: (Bacillus_licheniformis_HRBL_15TDI7__.RAST.CDS.149 or Bacillus_licheniformis_HRBL_15TDI7__.RAST.CDS.790) or Bacillus_licheniformis_HRBL_15TDI7__.RAST.CDS.3649 or Bacillus_licheniformis_HRBL_15TDI7__.RAST.CDS.2841

7. Hydrolysis of L-alanyl-L-threonine, EC 3.4.11.23
   L-alanyl-L-threonine + H2O ⇌ L-alanine + L-threonine  (cytosol)
   Genes: (Bacillus_licheniformis_HRBL_15TDI7__.RAST.CDS.149 or Bacillus_licheniformis_HRBL_15TDI7__.RAST.CDS.790) or Bacillus_licheniformis_HRBL_15TDI7__.RAST.CDS.3649 or Bacillus_licheniformis_HRBL_15TDI7__.RAST.CDS.2841

8. Hydrolysis of L-methionyl-L-alanine, EC 3.4.11.23
   H2O + L-methionyl-L-alanine ⇌ L-alanine + L-methionine  (cytosol)
   Genes: (Bacillus_licheniformis_HRBL_15TDI7__.RAST.CDS.149 or Bacillus_licheniformis_HRBL_15TDI7__.RAST.CDS.790) or Bacillus_licheniformis_HRBL_15TDI7__.RAST.CDS.3649 or Bacillus_licheniformis_HRBL_15TDI7__.RAST.CDS.2841

9. Hydrolysis of Glycyl-L-methionine, EC 3.4.11.23
   Glycyl-L-methionine + H2O ⇌ Glycine + L-methionine  (cytosol)
   Genes: (Bacillus_licheniformis_HRBL_15TDI7__.RAST.CDS.790 or Bacillus_licheniformis_HRBL_15TDI7__.RAST.CDS.149) or Bacillus_licheniformis_HRBL_15TDI7__.RAST.CDS.3649 or Bacillus_licheniformis_HRBL_15TDI7__.RAST.CDS.2841

10. Hydrolysis of Glycyl-L-asparagine, EC 3.4.11.23
   Glycyl-L-asparagine + H2O ⇌ L-asparagine + Glycine  (cytosol)
   Genes: (Bacillus_licheniformis_HRBL_15TDI7__.RAST.CDS.790 or Bacillus_licheniformis_HRBL_15TDI7__.RAST.CDS.149) or Bacillus_licheniformis_HRBL_15TDI7__.RAST.CDS.3649 or Bacillus_licheniformis_HRBL_15TDI7__.RAST.CDS.2841

11. Hydrolysis of Glycyl-L-aspartate, EC 3.4.11.23
   Glycyl-L-aspartate + H2O ⇌ L-aspartate + Glycine  (cytosol)
   Genes: (Bacillus_licheniformis_HRBL_15TDI7__.RAST.CDS.149 or Bacillus_licheniformis_HRBL_15TDI7__.RAST.CDS.790) or Bacillus_licheniformis_HRBL_15TDI7__.RAST.CDS.3649 or Bacillus_licheniformis_HRBL_15TDI7__.RAST.CDS.2841

12. Hydrolysis of Glycyl-L-glutamine, EC 3.4.11.23
   Glycyl-L-glutamine + H2O ⇌ L-glutamine + Glycine  (cytosol)
   Genes: (Bacillus_licheniformis_HRBL_15TDI7__.RAST.CDS.149 or Bacillus_licheniformis_HRBL_15TDI7__.RAST.CDS.790) or Bacillus_licheniformis_HRBL_15TDI7__.RAST.CDS.3649 or Bacillus_licheniformis_HRBL_15TDI7__.RAST.CDS.2841

13. Hydrolysis of Glycyl-L-glutamate, EC 3.4.11.23
   Glycyl-L-glutamate + H2O ⇌ L-glutamate + Glycine  (cytosol)
   Genes: (Bacillus_licheniformis_HRBL_15TDI7__.RAST.CDS.790 or Bacillus_licheniformis_HRBL_15TDI7__.RAST.CDS.149) or Bacillus_licheniformis_HRBL_15TDI7__.RAST.CDS.3649 or Bacillus_licheniformis_HRBL_15TDI7__.RAST.CDS.2841

14. Hydrolysis of Glycylleucine, EC 3.4.11.2
   Glycylleucine + H2O ⇌ Glycine + L-leucine  (cytosol)
   Genes: (Bacillus_licheniformis_HRBL_15TDI7__.RAST.CDS.149 or Bacillus_licheniformis_HRBL_15TDI7__.RAST.CDS.790) or Bacillus_licheniformis_HRBL_15TDI7__.RAST.CDS.3649 or Bacillus_licheniformis_HRBL_15TDI7__.RAST.CDS.2841

15. Hydrolysis of Glycylphenylalanine, EC 3.4.11.2
   Glycylphenylalanine + H2O ⇌ Glycine + L-phenylalanine  (cytosol)
   Genes: (Bacillus_licheniformis_HRBL_15TDI7__.RAST.CDS.149 or Bacillus_licheniformis_HRBL_15TDI7__.RAST.CDS.790) or Bacillus_licheniformis_HRBL_15TDI7__.RAST.CDS.3649 or Bacillus_licheniformis_HRBL_15TDI7__.RAST.CDS.2841

16. Hydrolysis of Prolylglycine, EC 3.4.13.18
   Glycylproline + H2O ⇌ Glycine + L-proline  (cytosol)
   Genes: (Bacillus_licheniformis_HRBL_15TDI7__.RAST.CDS.149 or Bacillus_licheniformis_HRBL_15TDI7__.RAST.CDS.790) or Bacillus_licheniformis_HRBL_15TDI7__.RAST.CDS.3649 or Bacillus_licheniformis_HRBL_15TDI7__.RAST.CDS.2841

17. Hydrolysis of Glycyl-L-tyrosine, EC 3.4.11.23
   Glycyl-L-tyrosine + H2O ⇌ Glycine + L-tyrosine  (cytosol)
   Genes: (Bacillus_licheniformis_HRBL_15TDI7__.RAST.CDS.790 or Bacillus_licheniformis_HRBL_15TDI7__.RAST.CDS.149) or Bacillus_licheniformis_HRBL_15TDI7__.RAST.CDS.3649 or Bacillus_licheniformis_HRBL_15TDI7__.RAST.CDS.2841

18. Gly-Cys aminopeptidase
   Gly-Cys + H2O → L-cysteine + Glycine  (cytosol)
   Genes: (Bacillus_licheniformis_HRBL_15TDI7__.RAST.CDS.149 or Bacillus_licheniformis_HRBL_15TDI7__.RAST.CDS.790) or Bacillus_licheniformis_HRBL_15TDI7__.RAST.CDS.3649 or Bacillus_licheniformis_HRBL_15TDI7__.RAST.CDS.2841